# CCR8
Organism: Homo sapiens
Evidence: text mining, prediction, high-throughput screens or automatic expansion of pathway diagrams; not curated as such by hand
Identifier: P51685
Protein name: C-C chemokine receptor type 8

Text-mined or predicted regulation:
STAT6 (Signal transducer and activator of transcription 6) induces transcription of CCR8 [GEREDB; PMID 10861028]
Transcription factors without a cited paper, each regulates transcription of CCR8: CEBPA, FOS, FOXA1, HNF4A, RUNX1 [PAZAR, DoRothEA confidence D]